2-arachidonoylglycerol biosynthesis in Fistulifera solaris
Subsystem of phaeogem Fistulifera solaris, a genome-scale metabolic model of Fistulifera solaris. It holds 3 reactions and 12 genes.

reaction | equation | compartment | EC | gene rule | PMID
RXN-20519: phosphatidylinositol phospholipase C, delta | 2-arachidonoyl-sn-glycero-3-phospho-D-myo-inositol 4,5-bisphosphate + H2O → 2-arachidonoylglycerol + D-myo-inositol (1,4,5)-trisphosphate + H+ | cytosol | - | (FisN_4Hh561 and FisN_4Lh561) or (FisN_1Hh059 and FisN_1Lh059) or (FisN_15Hh267) or (FisN_15Lh267) or (FisN_3Lh483) or (FisN_3Hh483) | -
RXN-20523: phosphatidylinositol phospholipase C, delta | a 1-acyl-2-arachidonoyl-sn-glycero-3-phospho-D-myo-inositol 4,5-bisphosphate + H2O → an 1-acyl-2-arachidonoyl-sn-glycerol + D-myo-inositol (1,4,5)-trisphosphate + H+ | cytosol | - | (FisN_1Hh059 and FisN_1Lh059) or (FisN_4Hh561 and FisN_4Lh561) or (FisN_15Hh267) or (FisN_15Lh267) or (FisN_3Hh483) or (FisN_3Lh483) | -
RXN-20535: phosphatidate phosphatase LPIN | a 1-acyl-2-arachidonoyl-sn-glycerol 3-phosphate + H2O → an 1-acyl-2-arachidonoyl-sn-glycerol + phosphate | cytosol | - | (FisN_4Lu598 and FisN_24Lu057) or (FisN_1Lh359) or (FisN_1Hh359) | -